Urate degradation in Pontivivens nitratireducens

Class: Purine metabolism. Proteins placed by automatic annotation (unreviewed entries).

Other members. Genes: puuE (G8E03_01815, A0A6G7VHW3)
